Pathway: Glycerolipid metabolism - Phreatobacter cathodiphilus
KEGG pathway phr00561
Organism: Phreatobacter cathodiphilus (Prokaryotes > Bacteria > Alphaproteobacteria > Phreatobacter)
Genes are placed on KEGG's reference pathway by orthology. The organism may not use every step.
Class: Metabolism > Lipid metabolism

Reactions
* 1-Acyl-sn-glycerol 3-phosphate => Phosphatidate. Phosphatidate + CoA <=> 1-Acyl-sn-glycerol 3-phosphate + Acyl-CoA (R02241, EC 2.3.1.51). Catalysed by 1-acyl-sn-glycerol-3-phosphate acyltransferase: C6569_15655, C6569_17225.
* Glycerol => sn-Glycerol 3-phosphate. ATP + Glycerol <=> ADP + sn-Glycerol 3-phosphate (R00847, EC 2.7.1.30). Catalysed by glycerol kinase: glpK (C6569_19365).
* Acyl phosphate + sn-Glycerol 3-phosphate => 1-Acyl-sn-glycerol 3-phosphate. Acyl phosphate + sn-Glycerol 3-phosphate <=> 1-Acyl-sn-glycerol 3-phosphate + Orthophosphate (R12241, EC 2.3.1.275). Catalysed by acyl phosphate:glycerol-3-phosphate acyltransferase: C6569_09010.
* 1,2-Diacyl-sn-glycerol => 1,2-Diacyl-3-alpha-D-glucosyl-sn-glycerol. UDP-glucose + 1,2-Diacyl-sn-glycerol <=> UDP + 1,2-Diacyl-3-alpha-D-glucosyl-sn-glycerol (R10850, EC 2.4.1.337). Catalysed by 1,2-diacylglycerol 3-alpha-glucosyltransferase/glucuronosyltransferase: C6569_12010.
* D-Glyceraldehyde <=> D-Glycerate. D-Glyceraldehyde + NAD+ + H2O <=> D-Glycerate + NADH + H+ (R01752, EC 1.2.1.3). Catalysed by aldehyde dehydrogenase (NAD+): C6569_11725, C6569_18930.
* D-Glycerate => 2-Phospho-D-glycerate. D-Glycerate + ATP <=> 2-Phospho-D-glycerate + ADP (R08572, EC 2.7.1.165). Catalysed by glycerate 2-kinase: C6569_15330.
* Acyl-[acyl-carrier protein] => Acyl phosphate. Acyl-[acyl-carrier protein] + Orthophosphate <=> Acyl phosphate + Acyl-carrier protein (R12240, EC 2.3.1.274). Catalysed by phosphate acyltransferase: C6569_06370.

Compounds on the reference map, across all species
UDP-glucose; Acyl-CoA; sn-Glycerol 3-phosphate; D-Glucose 1-phosphate; Glycerone phosphate; Glycerol; Fatty acid; Acyl-[acyl-carrier protein]; Glycerone; 3-Phospho-D-glycerate; D-Glycerate; Phosphatidate; Triacylglycerol; D-Glyceraldehyde; 2-Phospho-D-glycerate; 1,2-Diacyl-sn-glycerol; 1-Acyl-sn-glycerol 3-phosphate; 3-Hydroxypropanal; 1-Acylglycerol; Acyl phosphate; Propane-1,3-diol; 1,2-Diacyl-3-beta-D-galactosyl-sn-glycerol; 3-D-Glucosyl-1,2-diacylglycerol; 2-Acyl-3-O-(beta-D-galactosyl)-sn-glycerol; 1,2-Diacyl-3-[3-(alpha-D-N-acetylneuraminyl)-beta-D-galactosyl]-sn-glycerol; 3-beta-D-Galactosyl-sn-glycerol; Digalactosyl-diacylglycerol; Acyl1-monogalactosyl-diacylglycerol; Diglucosyldiacylglycerol; Glycerophosphoglycoglycerolipid; Lipoteichoic acid; 1,2-Diacyl-3-alpha-D-glucosyl-sn-glycerol; alpha-Kojibiosyldiacylglycerol; UDP-6-sulfoquinovose; Sulfoquinovosyldiacylglycerol; Glycerophosphoglycoglycerolipid; Lipoteichoic acid; 1,2-Diacyl-3-O-[beta-D-galactosyl-(1->6)-beta-D-galactosyl]-sn-glycerol

Related pathways
* Glycolysis / Gluconeogenesis; Fatty acid degradation; Glycerophospholipid metabolism
